Organism: Helicobacter felis ATCC 49179. Proteins placed by automatic annotation (unreviewed entries).

Sub-pathway: carbamoyl phosphate from bicarbonate
Step 1 of 1: carbamoyl-phosphate synthase (glutamine-hydrolyzing) (EC 6.3.5.5). Genes: carA (Hfelis_05040, E7A9W0)
  hydrogencarbonate + L-glutamine + 2 ATP + H2O = carbamoyl phosphate + L-glutamate + 2 ADP + phosphate + 2 H(+) [RHEA:18633]
  L-glutamine + H2O = L-glutamate + NH4(+) [RHEA:15889]

Pathway: L-arginine biosynthesis (amino-acid biosynthesis) in Helicobacter felis ATCC 49179.
